Aromatic Compound degradation in Dokdonia pacifica DSM 25597
Subsystem of EMBL GEMs Dokdonia pacifica DSM 25597, a genome-scale metabolic model of Dokdonia pacifica DSM 25597. It holds 7 reactions and 2 genes.
The model file names no subsystems; reactions are grouped by the subsystem or pathway that their identifiers have in BiGG, VMH, KEGG or MetaCyc, so a group may be only a fragment of its pathway.

1. 3-hydroxypimeloyl-CoA dehydrogenase (3HOPCD), EC 1.1.1.35
   NAD+ + 3-Hydroxypimelyl-CoA <-> H+ + NADH + 3-Oxopimeloyl-CoA  (cytosol)
   Genes: WP_089371621.1

2. Oxopimelylcoa:glutarylcoa acyltransferase (OGCOAAT), EC 2.3.1.16
   CoA + 3-Oxopimeloyl-CoA <-> Acetyl-CoA + 5 H+ + Glutaryl-CoA  (cytosol)
   Genes: WP_089369510.1

3. 6-oxo-cyclohex-1-ene-carbonyl-CoA hydrolase (OCHCCH), EC 3.7.1.21
   3-Hydroxypimelyl-CoA -> 4 H+ + 2 H2O + 6-oxocyclohex-1-ene-1-carboxyl-CoA  (cytosol)

4. 6-hydroxycyclohex-1-ene-1-carbonyl CoA dehydrogenase (HOCCD), EC 1.1.1.368
   NAD+ + 6-Hydroxycyclohex-1-ene-1-carboxyl-CoA <-> 5 H+ + NADH + 6-oxocyclohex-1-ene-1-carboxyl-CoA  (cytosol)

5. Succinyl:benzoate CoA transferase (SUCBZT1)
   4 H+ + Succinyl-CoA + Benzoate <-> Succinate + Benzoyl-CoA  (cytosol)

6. BenzoylCoA reductase (Ech associated, periplasm) 6 protons (BCR6pp)
   6 H+ [periplasm] + Benzoyl-CoA [cytosol] + Ferredoxin (reduced form 4:2) [cytosol] <-> 4 H+ [cytosol] + Cyclohexa-1,5-dienecarbonyl-CoA [cytosol] + Ferredoxin (oxidized form 4:2) [cytosol]

7. Cyclohexa-1,5-dienecarbonyl-CoA hydro-lyase (CHDCCH), EC 4.2.1.100
   H2O + Cyclohexa-1,5-dienecarbonyl-CoA <-> 6-Hydroxycyclohex-1-ene-1-carboxyl-CoA  (cytosol)

Genes: WP_089371621.1, WP_089369510.1